Organism: Bergeriella denitrificans. Proteins placed by automatic annotation (unreviewed entries).

Member: lipid IVA 3-deoxy-D-manno-octulosonic acid transferase (EC 2.4.99.12). Genes: waaA (NCTC10295_02248, A0A378ULP8)
  lipid IVA (E. coli) + CMP-3-deoxy-beta-D-manno-octulosonate = alpha-Kdo-(2->6)-lipid IVA (E. coli) + CMP + H(+) [RHEA:28066]

Pathway: LPS core biosynthesis (bacterial outer membrane biogenesis) in Bergeriella denitrificans.
